Protein homeostasis > ubiquitin-proteasome system > N-degron pathways > Pro/N-degron pathway > GID ubiquitination complex > ubiquitin-conjugating component GID3
Avicennia marina, MapMan bin assignment (PLAZA 5.0)

Identifier: 19.2.1.3.1.3
Parent bin: Protein homeostasis > ubiquitin-proteasome system > N-degron pathways > Pro/N-degron pathway > GID ubiquitination complex

Genes assigned to this bin (6):
MSTRG.17281 MSTRG.1856 MSTRG.20844 MSTRG.23996 MSTRG.3181 MSTRG.4848
